Target: Or10ad1c
Organism: Mus musculus (translated from human by orthology)
Evidence: text mining, prediction, high-throughput screens or automatic expansion of pathway diagrams; not curated as such by hand
Identifier: E9Q1P2

Text-mined or predicted regulation:
- Transcription factors without a cited paper, each regulates transcription of Or10ad1c: Ctcf, Fos, Foxa1, Prdm14, Stat1 [PAZAR, DoRothEA confidence D]